One subsystem of EMBL GEMs Legionella drancourtii LLAP12, a genome-scale metabolic model of Legionella drancourtii LLAP12: 4 reactions and 3 genes.
The model file names no subsystems; reactions are grouped by the subsystem or pathway that their identifiers have in BiGG, VMH, KEGG or MetaCyc, so a group may be only a fragment of its pathway.

1. Methylglyoxal synthase, EC 4.2.3.3
   Dihydroxyacetone phosphate => Methylglyoxal + Phosphate  (cytosol)
   Genes: none (spontaneous)

2. Aldose reductase (methylglyoxal), EC 1.1.1.-
   H+ + Methylglyoxal + Nicotinamide adenine dinucleotide phosphate - reduced => Acetol + Nicotinamide adenine dinucleotide phosphate  (cytosol)
   Genes: WP_006870577.1

3. Lactoylglutathione lyase, EC 4.4.1.5
   Reduced glutathione + Methylglyoxal => (R)-S-Lactoylglutathione  (cytosol)
   Genes: WP_040534437.1

4. Hydroxyacylglutathione hydrolase, EC 3.1.2.6
   H2O + (R)-S-Lactoylglutathione => Reduced glutathione + H+ + D-Lactate  (cytosol)
   Genes: WP_006872706.1

Genes: WP_006870577.1, WP_006872706.1, WP_040534437.1

Subsystem: Methylglyoxal Metabolism